Organism: Pontibacter korlensis. Proteins placed by automatic annotation (unreviewed entries).

Sub-pathway: sirohydrochlorin from precorrin-2
Step 1 of 1: precorrin-2 dehydrogenase (EC 1.3.1.76). Genes: PKOR_12905 (A0A0E3UZX0)
  precorrin-2 + NAD(+) = sirohydrochlorin + NADH + 2 H(+) [RHEA:15613]

Pathway: siroheme biosynthesis (porphyrin-containing compound metabolism) in Pontibacter korlensis.
